Organism: Asparagus officinalis
Source: MapMan bin assignment (PLAZA 5.0)

Genes assigned to this bin (2):
- evm.TU.AsparagusV1_06.1678.V1.1
- evm.TU.AsparagusV1_01.1290.V1.1

MapMan bin: Redox homeostasis > ascorbate-based redox regulation > ascorbate metabolism > L-galactose biosynthesis pathway > GDP-L-galactose phosphorylase (VTC2/5)
Identifier: 10.5.6.1.5
Parent bin: Redox homeostasis > ascorbate-based redox regulation > ascorbate metabolism > L-galactose biosynthesis pathway
